One carbon pool by folate - Pseudomonas azerbaijanorientalis
KEGG pathway paze00670
Organism: Pseudomonas azerbaijanorientalis (Prokaryotes > Bacteria > other Gammaproteobacteria > Pseudomonas)
The steps and any description are KEGG's general ones. This genome's genes are matched to them by orthology.
Class: Metabolism > Metabolism of cofactors and vitamins

Betaine biosynthesis, choline => betaine (module M00555, complete in this genome):
1. Choline => Betaine aldehyde. Choline + Acceptor <=> Betaine aldehyde + Reduced acceptor (R01025, EC 1.1.99.1). Catalysed by choline dehydrogenase: betA (KSS91_18270), betA (KSS91_26785).
2. Betaine aldehyde => Betaine. Betaine aldehyde + NAD+ + H2O <=> Betaine + NADH + 2 H+ (R02565, EC 1.2.1.8). Catalysed by betaine-aldehyde dehydrogenase: KSS91_16815, KSS91_17365, KSS91_23280, betB (KSS91_26780). Alternatively: Betaine aldehyde + NADP+ + H2O <=> Betaine + NADPH + 2 H+ (R02566, EC 1.2.1.8). Catalysed by betaine-aldehyde dehydrogenase: KSS91_16815, KSS91_17365, KSS91_23280, betB.

Cysteine biosynthesis, homocysteine + serine => cysteine (module M00338, complete in this genome):
1. L-Serine + L-Homocysteine => L-Cystathionine. L-Serine + L-Homocysteine <=> L-Cystathionine + H2O (R01290, EC 4.2.1.22). Catalysed by cystathionine beta-synthase: KSS91_17465.
2. L-Cystathionine => L-Cysteine. L-Cystathionine + H2O <=> L-Cysteine + Ammonia + 2-Oxobutanoate (R01001, EC 4.4.1.1). Catalysed by cystathionine gamma-lyase: KSS91_17470.

Methionine degradation (module M00035, partly present):
1. L-Methionine => S-Adenosyl-L-methionine. Orthophosphate + Diphosphate + S-Adenosyl-L-methionine <=> ATP + L-Methionine + H2O (R00177, EC 2.5.1.6). Catalysed by S-adenosylmethionine synthetase: metK (KSS91_26885).
2. S-Adenosyl-L-methionine => S-Adenosyl-L-homocysteine. Reaction R04858. No gene is listed for this step.
3. S-Adenosyl-L-homocysteine => L-Homocysteine. S-Adenosyl-L-homocysteine + H2O <=> Adenosine + L-Homocysteine (R00192, EC 3.13.2.1). Catalysed by adenosylhomocysteinase: ahcY (KSS91_26935).
4. L-Serine + L-Homocysteine => L-Cystathionine. Reaction R01290 (KSS91_17465), as in step 1 of module M00338.

C1-unit interconversion, prokaryotes (module M00140, partly present):
1. Tetrahydrofolate <=> 5,10-Methylenetetrahydrofolate. 5,10-Methylenetetrahydrofolate + Glycine + H2O <=> Tetrahydrofolate + L-Serine (R00945, EC 2.1.2.1). Catalysed by glycine hydroxymethyltransferase: KSS91_18305, KSS91_24990, KSS91_26620.
2. 5,10-Methylenetetrahydrofolate <=> 5,10-Methenyltetrahydrofolate. 5,10-Methylenetetrahydrofolate + NADP+ <=> 5,10-Methenyltetrahydrofolate + NADPH (R01220, EC 1.5.1.5). Catalysed by methylenetetrahydrofolate dehydrogenase (NADP+) / methenyltetrahydrofolate cyclohydrolase: folD (KSS91_19055).
3. 5,10-Methenyltetrahydrofolate <=> 10-Formyltetrahydrofolate. 5,10-Methenyltetrahydrofolate + H2O <=> 10-Formyltetrahydrofolate + H+ (R01655, EC 3.5.4.9). Catalysed by methylenetetrahydrofolate dehydrogenase (NADP+) / methenyltetrahydrofolate cyclohydrolase: folD.
4. 10-Formyltetrahydrofolate <=> Tetrahydrofolate. Reaction R00943. No gene is listed for this step.

Further reactions:
  5-Methyltetrahydrofolate <=> Tetrahydrofolate. 5-Methyltetrahydrofolate + L-Homocysteine <=> Tetrahydrofolate + L-Methionine (R00946, EC 2.1.1.13). Catalysed by 5-methyltetrahydrofolate--homocysteine methyltransferase: metH (KSS91_12870).
  Tetrahydrofolate <=> 5,10-Methylenetetrahydrofolate. [Protein]-S8-aminomethyldihydrolipoyllysine + Tetrahydrofolate <=> Dihydrolipoylprotein + 5,10-Methylenetetrahydrofolate + Ammonia (R04125, EC 2.1.2.10). Catalysed by glycine cleavage system T protein (aminomethyltransferase): gcvT (KSS91_22930), gcvT (KSS91_27690).
  5,10-Methylenetetrahydrofolate <=> Dihydrofolate. dUMP + 5,10-Methylenetetrahydrofolate <=> Dihydrofolate + dTMP (R02101, EC 2.1.1.45). Catalysed by thymidylate synthase: KSS91_27405.
  Dihydrofolate <=> Tetrahydrofolate. Tetrahydrofolate + NAD+ <=> Dihydrofolate + NADH + H+ (R00936, EC 1.5.1.3). Catalysed by dihydrofolate reductase: KSS91_27350; dihydromonapterin reductase / dihydrofolate reductase: folM (KSS91_04900).
  Dihydrofolate <=> Tetrahydrofolate. Tetrahydrofolate + NADP+ <=> Dihydrofolate + NADPH + H+ (R00939, EC 1.5.1.3). Catalysed by dihydrofolate reductase: KSS91_27350; dihydromonapterin reductase / dihydrofolate reductase: folM.
  5,10-Methylenetetrahydrofolate => 5-Methyltetrahydrofolate. 5-Methyltetrahydrofolate + NAD+ <=> 5,10-Methylenetetrahydrofolate + NADH + H+ (R07168, EC 1.5.1.54). Catalysed by methylenetetrahydrofolate reductase (NADH): metF (KSS91_26940).
  5,10-Methenyltetrahydrofolate => Folinic acid. Folinic acid <=> 5,10-Methenyltetrahydrofolate + H2O (R02300, EC 2.1.2.10). Catalysed by glycine cleavage system T protein (aminomethyltransferase): gcvT.
  Folinic acid => 5,10-Methenyltetrahydrofolate. ATP + Folinic acid + H+ <=> ADP + Orthophosphate + 5,10-Methenyltetrahydrofolate (R02301, EC 6.3.3.2). Catalysed by 5-formyltetrahydrofolate cyclo-ligase: KSS91_27745.
  5,10-Methenyltetrahydrofolate => Tetrahydrofolate. 5'-Phosphoribosylglycinamide + 5,10-Methenyltetrahydrofolate + H2O <=> 5'-Phosphoribosyl-N-formylglycinamide + Tetrahydrofolate (R04326, EC 2.1.2.2). Catalysed by phosphoribosylglycinamide formyltransferase 1: purN (KSS91_20505).
  10-Formyltetrahydrofolate => Tetrahydrofolate. 10-Formyltetrahydrofolate + H2O <=> Formate + Tetrahydrofolate (R00944, EC 3.5.1.10). Catalysed by formyltetrahydrofolate deformylase: purU (KSS91_23135), purU (KSS91_26595).
  10-Formyltetrahydrofolate <=> Tetrahydrofolate. 10-Formyltetrahydrofolate + 5'-Phosphoribosylglycinamide <=> Tetrahydrofolate + 5'-Phosphoribosyl-N-formylglycinamide (R04325, EC 2.1.2.2). Catalysed by phosphoribosylglycinamide formyltransferase 1: purN.
  10-Formyltetrahydrofolate <=> Tetrahydrofolate. 10-Formyltetrahydrofolate + 1-(5'-Phosphoribosyl)-5-amino-4-imidazolecarboxamide <=> Tetrahydrofolate + 1-(5'-Phosphoribosyl)-5-formamido-4-imidazolecarboxamide (R04560, EC 2.1.2.3). Catalysed by phosphoribosylaminoimidazolecarboxamide formyltransferase / IMP cyclohydrolase: purH (KSS91_03605).
  Folate => Tetrahydrofolate. Tetrahydrofolate + 2 NAD+ <=> Folate + 2 NADH + 2 H+ (R00937, EC 1.5.1.3). Catalysed by dihydrofolate reductase: KSS91_27350.
  Folate => Tetrahydrofolate. Tetrahydrofolate + 2 NADP+ <=> Folate + 2 NADPH + 2 H+ (R00940, EC 1.5.1.3). Catalysed by dihydrofolate reductase: KSS91_27350.
  Folate <=> Dihydrofolate. Dihydrofolate + NAD+ <=> Folate + NADH + H+ (R02235, EC 1.5.1.3). Catalysed by dihydrofolate reductase: KSS91_27350.
  Folate <=> Dihydrofolate. Dihydrofolate + NADP+ <=> Folate + NADPH + H+ (R02236, EC 1.5.1.3). Catalysed by dihydrofolate reductase: KSS91_27350.

Other genes on the map:
  gcvP (KSS91_22920): aminomethyl-transferring glycine dehydrogenase [K00281; EC 1.4.4.2]
  gcvP (KSS91_27675): aminomethyl-transferring glycine dehydrogenase [K00281; EC 1.4.4.2]
  lpdA (KSS91_00535): dihydrolipoyl dehydrogenase [K00382; EC 1.8.1.4]
  lpdA (KSS91_16535): dihydrolipoyl dehydrogenase [K00382; EC 1.8.1.4]
  lpdA (KSS91_20580): dihydrolipoyl dehydrogenase [K00382; EC 1.8.1.4]
  gcvH (KSS91_18300): glycine cleavage system protein GcvH [K02437]
  gcvH (KSS91_22915): glycine cleavage system protein GcvH [K02437]
  gcvH (KSS91_27685): glycine cleavage system protein GcvH [K02437]

Modules complete in this genome:
  Tetrahydrofolate biosynthesis, GTP => THF (M00126)
  Cysteine biosynthesis, homocysteine + serine => cysteine (M00338)
  Betaine biosynthesis, choline => betaine (M00555)
  Glycine cleavage system (M00621)
